One subsystem of EMBL GEMs Oceanospirillum multiglobuliferum ATCC 33336, a genome-scale metabolic model of Oceanospirillum multiglobuliferum ATCC 33336: 3 reactions and 4 genes.
The model file names no subsystems; reactions are grouped by the subsystem or pathway that their identifiers have in BiGG, VMH, KEGG or MetaCyc, so a group may be only a fragment of its pathway.

1. Methylglyoxal synthase, EC 4.2.3.3
   Dihydroxyacetone phosphate => Methylglyoxal + Phosphate  (cytosol)
   Genes: WP_078744267.1 (can also be spontaneous)

2. Lactoylglutathione lyase, EC 4.4.1.5
   Reduced glutathione + Methylglyoxal => (R)-S-Lactoylglutathione  (cytosol)
   Genes: WP_078745795.1

3. Hydroxyacylglutathione hydrolase, EC 3.1.2.6
   H2O + (R)-S-Lactoylglutathione => Reduced glutathione + H+ + D-Lactate  (cytosol)
   Genes: WP_078744064.1 or WP_078746447.1

Subsystem: Methylglyoxal Metabolism